Teichoic acid biosynthesis in Lactiplantibacillus plantarum WCFS1

Class: Cell wall biogenesis. Proteins placed by automatic annotation (unreviewed entries).

Member: N-acetylglucosaminyldiphosphoundecaprenol N-acetyl-beta-D-mannosaminyltransferase (EC 2.4.1.187). Genes: tagA (lp_0564, F9UL35)
  UDP-N-acetyl-alpha-D-mannosamine + N-acetyl-alpha-D-glucosaminyl-di-trans,octa-cis-undecaprenyl diphosphate = N-acetyl-beta-D-mannosaminyl-(1->4)-N-acetyl-alpha-D-glucosaminyl di-trans,octa-cis-undecaprenyl diphosphate + UDP + H(+) [RHEA:16053]
